A KEGG organism pathway
Organism: Rivularia sp. PCC 7116 (Prokaryotes > Bacteria > Cyanobacteriota > Rivularia)
The steps and any description are KEGG's general ones. This genome's genes are matched to them by orthology.

Reactions
  di-trans,poly-cis-Undecaprenyl diphosphate => di-trans,poly-cis-Undecaprenyl phosphate. di-trans,poly-cis-Undecaprenyl diphosphate + H2O <=> di-trans,poly-cis-Undecaprenyl phosphate + Orthophosphate (R05627, EC 3.6.1.27). Catalysed by undecaprenyl-diphosphatase: Riv7116_5872, Riv7116_5873.
  UDP-N-acetyl-D-glucosamine + di-trans,poly-cis-Undecaprenyl phosphate => N-Acetyl-alpha-D-glucosaminyl-diphospho-ditrans,octacis-undecaprenol. UDP-N-acetyl-D-glucosamine + di-trans,poly-cis-Undecaprenyl phosphate <=> N-Acetyl-alpha-D-glucosaminyl-diphospho-ditrans,octacis-undecaprenol + UMP (R12859, EC 2.7.8.33). Catalysed by UDP-GlcNAc:undecaprenyl-phosphate/decaprenyl-phosphate GlcNAc-1-phosphate transferase: Riv7116_3131, Riv7116_4193.
  N-Acetyl-alpha-D-glucosaminyl-diphospho-ditrans,octacis-undecaprenol + UDP-N-acetyl-D-mannosamine => N-Acetyl-beta-D-mannosaminyl-(1->4)-N-acetyl-alpha-D-glucosaminyl-diphospho-ditrans,octacis-undecaprenol. UDP-N-acetyl-D-mannosamine + N-Acetyl-alpha-D-glucosaminyl-diphospho-ditrans,octacis-undecaprenol <=> N-Acetyl-beta-D-mannosaminyl-(1->4)-N-acetyl-alpha-D-glucosaminyl-diphospho-ditrans,octacis-undecaprenol + UDP (R06129, EC 2.4.1.187). Catalysed by N-acetylglucosaminyldiphosphoundecaprenol N-acetyl-beta-D-mannosaminyltransferase: Riv7116_0486, Riv7116_1031.

Other genes on the map
  Riv7116_0409: transcriptional attenuator, LytR family [K01005; EC 2.7.8.-]
  Riv7116_2129: transcriptional attenuator, LytR family [K01005; EC 2.7.8.-]
  Riv7116_2985: transcriptional attenuator, LytR family [K01005; EC 2.7.8.-]

This pathway is Teichoic acid biosynthesis - Rivularia sp. PCC 7116.
KEGG pathway riv00552
Class: Metabolism > Glycan biosynthesis and metabolism

Teichoic acids (TAs) are a class of cell surface glycopolymers found in the cell wall of Gram-positive bacteria. They are anionic polymers consisting of glycerol phosphate (GroP) or ribitol phosphate (RboP) repeat units linked by phosphodiester bonds. There are two types of teichoic acids: wall teichoic acid (WTA), which is attached to peptidoglycan by a disaccharide linkage unit, and lipoteichoic acid (LTA), which is attached to the plasma membrane by the Glc-DAG anchor. The repat units of both WTA and LTA may further be modified by glycosyl residues and/or D-alanine esters, generating structural variations.
